PI3K-Akt signaling pathway - Mesocricetus auratus (golden hamster)
KEGG pathway maua04151
Organism: Mesocricetus auratus (golden hamster) (Eukaryotes > Animals > Mammals > Rodents)
Projected from a reference pathway through KEGG orthologs, so not all of it need apply to this organism.
Class: Environmental Information Processing > Signal transduction

The phosphatidylinositol 3' -kinase(PI3K)-Akt signaling pathway is activated by many types of cellular stimuli or toxic insults and regulates fundamental cellular functions such as transcription, translation, proliferation, growth, and survival. The binding of growth factors to their receptor tyrosine kinase (RTK) or G protein-coupled receptors (GPCR) stimulates class Ia and Ib PI3K isoforms, respectively. PI3K catalyzes the production of phosphatidylinositol-3,4,5-triphosphate (PIP3) at the cell membrane. PIP3 in turn serves as a second messenger that helps to activate Akt. Once active, Akt can control key cellular processes by phosphorylating substrates involved in apoptosis, protein synthesis, metabolism, and cell cycle.

## Interactions and regulation (reference wiring, genes placed by orthology)
- Stk11 activates Prkaa1/Prkaa2.
- Prkaa1/Prkaa2 activates the complex of Tsc2 + Tsc1.
- The complex of Tsc2 + Tsc1 inhibits Rheb.
- Rheb activates the complex of Rptor + Mtor + Mlst8.
- The complex of Rptor + Mtor + Mlst8 inhibits Eif4ebp1 by phosphorylation.
- Eif4ebp1 inhibits Eif4e1b group (Eif4e1b, Eif4e, Eif4e2, 121136848 [EIF4E]).
- AMP activates Prkaa1/Prkaa2.
- Ddit4 indirectly activates the complex of Tsc2 + Tsc1.
- Mtor activates Rps6kb2/Rps6kb1 by phosphorylation.
- Rps6kb2/Rps6kb1 activates Eif4b/121136834 [EIF4B] and Rps6 group (Rps6, 101824912 [RP-S6e], 101833684 [RP-S6e], 121135486 [RP-S6e], 121140382 [RP-S6e]) by phosphorylation.
- Egf group (Egf, Tgfa, Ereg, Areg, Fgf1, Fgf2, Fgf5, Fgf9, Fgf16, Fgf7, Fgf8, Fgf18, Fgf6, Fgf17, Fgf20, Fgf4, Fgf3, Fgf10, Fgf22, Fgf19, Fgf21, Fgf23, Ngf, Bdnf, Ntf3, Ntf4, Ins, Igf1, Igf2, Pdgfa, Pdgfb, Pdgfc, Pdgfd, Csf1, Kitlg, Flt3lg, Vegfa, Vegfb, Pgf, Vegfd, Vegfc, Hgf, Angpt1, Angpt2, Angpt4, Efna5, Efna2, Efna1, Efna3, Efna4, Gdnf, Nrtn, Artn, Pspn, 106021596 [FGF]) activates Egfr group (Egfr, Erbb2, Erbb3, Erbb4, Fgfr1, Fgfr2, Fgfr3, Fgfr4, Ngfr, Ntrk1, Ntrk2, Insr, Igf1r, Pdgfra, Pdgfrb, Csf1r, Kit, Flt3, Flt1, Flt4, Kdr, Met, Tek, Epha2, Ret, 121134754 [INSR], 101833265 [KIT]).
- Egfr group activates Grb2 and Irs1.
- Grb2 activates Sos2/Sos1.
- Sos2/Sos1 activates Hras group (Hras, Kras, Nras, 121137054 [NRAS]).
- Hras group activates Raf1 and Pik3cb group (Pik3cb, Pik3cd, Pik3ca, Pik3r2, Pik3r1, 101831400 [PIK3R1_2_3]).
- Raf1 activates Map2k1/Map2k2 by phosphorylation.
- Map2k1/Map2k2 activates Mapk1/Mapk3 by phosphorylation.
- Pik3cb group activates Phosphatidylinositol-3,4,5-trisphosphate.
- Phosphatidylinositol-3,4,5-trisphosphate activates Pdpk1 and Akt1/Akt3/Akt2.
- Pdpk1 activates Rps6kb2/Rps6kb1, Prkca, Pkn1/Pkn2/Pkn3, Sgk1/Sgk2/101832863 [SGK3] and Akt1/Akt3/Akt2 by phosphorylation.
- Akt1/Akt3/Akt2 activates Nos3, Creb1 group (Creb1, Atf2, Atf4, Creb3l3, Creb3l4, Creb3, Creb3l1, Creb3l2, Creb5, Atf6b), Ikbkg/Chuk/Ikbkb and Mdm2/121134106 [MDM2] by phosphorylation.
- Akt1/Akt3/Akt2 inhibits Raf1, Gsk3b, Cdkn1a, Cdkn1b, Foxo3, Bad, Casp9, the complex of Tsc2 + Tsc1 and Nr4a1 by phosphorylation.
- Akt1/Akt3/Akt2 is linked to Brca1 (relation type not given).
- Gsk3b inhibits Gys2/Gys1, Myc and Ccnd1 by phosphorylation.
- Cdkn1b inhibits the complex of Cdk2 group (Cdk2, Cdk4, Cdk6, 121136139 [CDK6]) + Ccnd1 group (Ccnd1, Ccnd2, Ccnd3, Ccne1, Ccne2).
- Cdkn1a inhibits the complex of Cdk2 group + Ccnd1 group.
- Bad inhibits Bcl2l1 and Bcl2.
- Foxo3 induces expression of Cdkn1b, Rbl2, Pck1/Pck2, G6pc3/G6pc1/G6pc2, Faslg and Bcl2l11.
- Nr4a1 inhibits Rxra and Bcl2.
- Ikbkg/Chuk/Ikbkb indirectly activates Nfkb1/Rela.
- Nfkb1/Rela induces expression of Bcl2l1 and Myb.
- Creb1 group induces expression of Bcl2 and Mcl1.
- Mdm2/121134106 [MDM2] inhibits Tp53.
- Irs1 activates Pik3cb group.
- Tlr2/Tlr4 activates Rac1.
- Rac1 activates Pik3cb group.
- Ppp2ca group (Ppp2ca, Ppp2cb, Ppp2r1b, Ppp2r1a, Ppp2r2d, Ppp2r2b, Ppp2r2a, Ppp2r2c, Ppp2r3a, Ppp2r3c, Ppp2r3b, Ppp2r5a, Ppp2r5d, Ppp2r5c, Ppp2r5e, Ppp2r5b, 121135938 [PPP2R5]) inhibits Akt1/Akt3/Akt2 by dephosphorylation.
- Gh1 group (Gh1, Osm, Il2, Il6, Il4, Il7, Ifnb1, Epo, Csf3, 101823615 [PRL], 101824659 [PRL], 101841774 [PRL], 101843376 [PRL], 101824534 [IFNA], 101824794 [IFNA], 101836618 [IFNA], 101836898 [IFNA], 121144094 [IFNA], 121144095 [IFNA], 121144097 [IFNA], 121144098 [IFNA], 121144100 [IFNA], 121144101 [IFNA], 121144102 [IFNA], 121144103 [IFNA], 121144104 [IFNA], 121144105 [IFNA]) activates the complex of Ghr group (Ghr, Prlr, Osmr, Il2ra, Il2rb, Il2rg, Il6r, Il4r, Il7r, Ifnar1, Ifnar2, Epor, Csf3r) + Jak1/Jak2/Jak3.
- The complex of Cd19 + Pik3ap1 activates Pik3cb group.
- Syk activates Cd19 by phosphorylation.
- Jak1/Jak2/Jak3 activates Pik3cb group.
- Them4/121138567 [THEM4] inhibits Akt1/Akt3/Akt2.
- Vwf group (Vwf, Thbs1, Thbs2, Thbs4, Comp, Thbs3, Lamc1, Lamb1, Lama2, Lama1, Fn1, Col1a2, Col1a1, Col2a1, Col4a2, Col4a1, Col4a4, Col4a3, Col4a6, Col4a5, Col6a3, Col6a1, Col6a2, Col6a6, Col6a5, Col9a1, Col9a2, Col9a3, Lama5, Lama3, Lama4, Lamb2, Lamb3, Lamc2, Chad, Reln, Spp1, Vtn, Tnn, Tnc, Tnxb, Tnr, Ibsp, 101822483 [COL6A], 121136460 [LAMC3], 121137946 [LAMC3], 121138416 [LAMC3]) activates the complex of Itga2b group (Itga2b, Itga1, Itga2, Itga3, Itga4, Itga5, Itga6, Itgav, Itga7, Itga8, Itga9, Itga10, Itga11) + Itgb1 group (Itgb1, Itgb3, Itgb4, Itgb5, Itgb6, Itgb7, Itgb8) + Ptk2.
- Ptk2 activates Pik3cb group.
- Magi1/Magi2 activates Pten.
- Pten inhibits Phosphatidylinositol-3,4,5-trisphosphate by dephosphorylation.
- The complex of Hsp90aa1 group (Hsp90aa1, Hsp90ab1, Hsp90b1, 101833905 [HSP90A], 110342745 [HSP90A]) + Cdc37 activates Akt1/Akt3/Akt2.
- Crtc2 activates Akt1/Akt3/Akt2 by phosphorylation.
- Phlpp1/Phlpp2 inhibits Akt1/Akt3/Akt2 by dephosphorylation.
- Tcl1a/Mtcp1 activates Akt1/Akt3/Akt2.
- Ywhaq group (Ywhaq, Ywhaz, Ywhab, Ywhae, Ywhag, Ywhah, 101836626 [YWHAB_Q_Z]) inhibits Foxo3 and Bad.
- The complex of Gnb1 group (Gnb1, Gnb2, Gnb3, Gnb4, Gnb5, Gng2, Gng3, Gng4, Gng5, Gng7, Gng8, Gng10, Gng11, Gng14, Gng12, Gng13, Gngt1, Gngt2, 121133917 [GNG10], 121135971 [GNG10], 121143991 [GNG10]) + F2r group (F2r, Chrm1, Chrm2, Lpar1, Lpar2, Lpar3, Lpar4, Lpar5, Lpar6) activates Pik3cg/Pik3r6/Pik3r5.
- Pik3cg/Pik3r6/Pik3r5 activates Phosphatidylinositol-3,4,5-trisphosphate.

## Genes
- 101822483: LOW QUALITY PROTEIN: collagen alpha-4(VI) chain-like [K06238]
- Pdgfra (101822506): platelet-derived growth factor receptor alpha isoform X2 [K04363; EC 2.7.10.1]
- Lama2 (101822630): laminin subunit alpha-2 isoform X1 [K05637]
- Erbb2 (101822760): receptor tyrosine-protein kinase erbB-2 precursor [K05083; EC 2.7.10.1]
- Ywhag (101822872): 14-3-3 protein gamma [K16198]
- Map2k2 (101822879): dual specificity mitogen-activated protein kinase kinase 2 isoform X1 [K04369; EC 2.7.12.2]
- Vegfd (101823025): vascular endothelial growth factor D isoform X3 [K05449]
- Igf1 (101823090): insulin-like growth factor I [K05459]
- Ddit4 (101823189): DNA damage-inducible transcript 4 protein [K08270]
- Pik3cb (101823280): phosphatidylinositol 4,5-bisphosphate 3-kinase catalytic subunit beta isoform [K00922; EC 2.7.1.153]
- Creb3l3 (101823321): cyclic AMP-responsive element-binding protein 3-like protein 3 isoform X2 [K09048]
- Csf3 (101823561): granulocyte colony-stimulating factor [K05423]
- Ins (101823595): insulin [K04526]
- 101823615: prolactin-6A1-like [K05439]
- Fgf1 (101823630): fibroblast growth factor 1 isoform X1 [K18496]
- Tgfa (101823727): protransforming growth factor alpha [K08774]
- Itga3 (101823825): integrin alpha-3 isoform X2 [K06482]
- Ppp2r5a (101823849): serine/threonine-protein phosphatase 2A 56 kDa regulatory subunit alpha isoform [K11584]
- Ppp2ca (101823886): serine/threonine-protein phosphatase 2A catalytic subunit alpha isoform [K04382; EC 3.1.3.16]
- Cdk6 (101823943): cyclin-dependent kinase 6 [K02091; EC 2.7.11.22]
- Il2rg (101824015): cytokine receptor common subunit gamma isoform X1 [K05070]
- Igf2 (101824029): LOW QUALITY PROTEIN: insulin-like growth factor II [K13769]
- Ikbkg (101824046): NF-kappa-B essential modulator isoform X1 [K07210]
- Tlr4 (101824088): toll-like receptor 4 [K10160]
- Flt3 (101824111): receptor-type tyrosine-protein kinase FLT3 isoform X1 [K05092; EC 2.7.10.1]
- Lamc2 (101824254): laminin subunit gamma-2 isoform X2 [K06246]
- Ppp2r5d (101824258): serine/threonine-protein phosphatase 2A 56 kDa regulatory subunit delta isoform isoform X2 [K11584]
- 101824534: interferon alpha-12-like [K05414]
- Osmr (101824546): oncostatin-M-specific receptor subunit beta isoform X1 [K05057]
- Thbs2 (101824566): thrombospondin-2 [K04659]
- 101824659: prolactin-6A1-like [K05439]
- Lama1 (101824731): laminin subunit alpha-1 [K05637]
- 101824794: interferon alpha-9-like [K05414]
- 101824912: small subunit ribosomal protein S6e [K02991]
- Gng7 (101824998): guanine nucleotide-binding protein G(I)/G(S)/G(O) subunit gamma-7 [K04543]
- Pten (101825008): phosphatidylinositol 3,4,5-trisphosphate 3-phosphatase and dual-specificity protein phosphatase PTEN [K01110; EC 3.1.3.16, 3.1.3.48, 3.1.3.67]
- Eif4ebp1 (101825293): eukaryotic translation initiation factor 4E-binding protein 1 [K07205]
- Gng3 (101825356): guanine nucleotide-binding protein G(I)/G(S)/G(O) subunit gamma-3 [K04540]
- Akt1 (101825464): RAC-alpha serine/threonine-protein kinase [K04456; EC 2.7.11.1]
- Met (101825509): hepatocyte growth factor receptor [K05099; EC 2.7.10.1]
- Itgb4 (101825566): integrin beta-4 isoform X2 [K06525]
- Ngfr (101825585): tumor necrosis factor receptor superfamily member 16 [K02583]
- Igf1r (101825606): insulin-like growth factor 1 receptor [K05087; EC 2.7.10.1]
- Gngt1 (101825697): guanine nucleotide-binding protein G(T) subunit gamma-T1 [K04548]
- Lpar4 (101825707): lysophosphatidic acid receptor 4 [K04275]
- Pspn (101825771): persephin [K25416]
- Epor (101825850): erythropoietin receptor isoform X1 [K05079]
- Il6r (101825858): interleukin-6 receptor subunit alpha [K05055]
- Mapk1 (101825943): mitogen-activated protein kinase 1 [K04371; EC 2.7.11.24]
- Gng11 (101825958): guanine nucleotide-binding protein G(I)/G(S)/G(O) subunit gamma-11 [K04546]
- Foxo3 (101826007): forkhead box protein O3 [K09408]
- Pik3ap1 (101826215): phosphoinositide 3-kinase adapter protein 1 [K12230]
- Fgfr3 (101826351): fibroblast growth factor receptor 3 isoform X6 [K05094; EC 2.7.10.1]
- Csf1 (101826376): macrophage colony-stimulating factor 1 isoform X1 [K05453]
- Vtn (101826377): vitronectin [K06251]
- Myc (101826382): myc proto-oncogene protein [K04377]
- Cdkn1a (101826412): cyclin-dependent kinase inhibitor 1 [K06625]
- Itgav (101826420): integrin alpha-V isoform X1 [K06487]
- Col1a2 (101826477): collagen alpha-2(I) chain [K06236]
- Pkn3 (101826578): serine/threonine-protein kinase N3 isoform X4 [K23692; EC 2.7.11.13]
- Fn1 (101826613): fibronectin isoform X1 [K05717]
- Il7r (101826635): interleukin-7 receptor subunit alpha [K05072]
- Ccne1 (101826826): G1/S-specific cyclin-E1 [K06626]
- Creb3l4 (101826865): cyclic AMP-responsive element-binding protein 3-like protein 4 isoform X1 [K09048]
- Thbs1 (101827006): thrombospondin-1 isoform X1 [K16857]
- Gngt2 (101827062): guanine nucleotide-binding protein G(I)/G(S)/G(O) subunit gamma-T2 [K04549]
- Flt3lg (101827195): fms-related tyrosine kinase 3 ligand isoform X1 [K05454]
- Col6a3 (101827266): collagen alpha-3(VI) chain isoform X1 [K06238]
- Itga7 (101827609): integrin alpha-7 isoform X1 [K06583]
- Angpt4 (101827925): angiopoietin-4 isoform X2 [K05467]
- Itgb3 (101828005): integrin beta-3 [K06493]
- Mtcp1 (101828158): protein p13 MTCP-1 [K16837]
- Eif4e1b (101828207): eukaryotic translation initiation factor 4E type 1B [K03259]
- Ywhaq (101828221): 14-3-3 protein theta [K16197]
- Fgf5 (101828257): fibroblast growth factor 5 isoform X1 [K04358]
- Fgf9 (101828286): fibroblast growth factor 9 [K04358]
- Nrtn (101828307): neurturin [K25414]
- Ifnar1 (101828375): interferon alpha/beta receptor 1 [K05130]
- Efna5 (101828475): ephrin-A5 isoform X1 [K05462]
- Chrm1 (101828505): muscarinic acetylcholine receptor M1 [K04129]
- Ppp2r2d (101828589): serine/threonine-protein phosphatase 2A 55 kDa regulatory subunit B delta isoform [K04354]
- Fgf16 (101828598): fibroblast growth factor 16 [K04358]
- Rps6kb2 (101828677): ribosomal protein S6 kinase beta-2 isoform X1 [K04688; EC 2.7.11.1]
- Fgf7 (101828703): fibroblast growth factor 7 [K04358]
- Fgfr4 (101828736): LOW QUALITY PROTEIN: fibroblast growth factor receptor 4 [K05095; EC 2.7.10.1]
- Pik3cd (101828739): phosphatidylinositol 4,5-bisphosphate 3-kinase catalytic subunit delta isoform isoform X4 [K00922; EC 2.7.1.153]
- Vegfc (101828877): vascular endothelial growth factor C isoform X1 [K05449]
- Ppp2r3a (101828903): serine/threonine-protein phosphatase 2A regulatory subunit B'' subunit alpha isoform X1 [K11583]
- Erbb3 (101828925): receptor tyrosine-protein kinase erbB-3 isoform X1 [K05084; EC 2.7.10.1]
- Ibsp (101829002): bone sialoprotein 2 precursor [K06253]
- Pik3r2 (101829045): phosphatidylinositol 3-kinase regulatory subunit beta isoform X2 [K02649]
- Ghr (101829135): growth hormone receptor isoform X1 [K05080]
- Ppp2r1b (101829513): serine/threonine-protein phosphatase 2A 65 kDa regulatory subunit A beta isoform isoform X7 [K03456]
- Tnn (101829520): tenascin-N [K06252]
- Spp1 (101829539): osteopontin precursor [K06250]
- Ccnd3 (101829610): G1/S-specific cyclin-D3 isoform X1 [K10152]
- Pdgfc (101829713): platelet-derived growth factor C [K05450]
- Itga4 (101829758): integrin alpha-4 [K06483]
- Hsp90aa1 (101829781): heat shock protein HSP 90-alpha [K04079]
- Hgf (101829822): hepatocyte growth factor isoform X1 [K05460]
- Sgk1 (101829943): serine/threonine-protein kinase Sgk1 isoform X2 [K13302; EC 2.7.11.1]
- Angpt1 (101829973): angiopoietin-1 isoform X1 [K05465]
- Itga5 (101830043): integrin alpha-5 [K06484]
- Rxra (101830118): retinoic acid receptor RXR-alpha [K08524]
- Prkaa1 (101830211): 5'-AMP-activated protein kinase catalytic subunit alpha-1 isoform X1 [K07198; EC 2.7.11.31]
- Gng4 (101830234): guanine nucleotide-binding protein G(I)/G(S)/G(O) subunit gamma-4 [K04541]
- Fgf8 (101830284): fibroblast growth factor 8 isoform X3 [K04358]
- Col2a1 (101830308): collagen alpha-1(II) chain [K19719]
- Ppp2r2b (101830321): serine/threonine-protein phosphatase 2A 55 kDa regulatory subunit B beta isoform isoform X1 [K04354]
- Egf (101830366): pro-epidermal growth factor [K04357]
- Ppp2r5c (101830588): serine/threonine-protein phosphatase 2A 56 kDa regulatory subunit gamma isoform isoform X1 [K11584]
- Lamc1 (101830595): laminin subunit gamma-1 [K05635]
- Syk (101830753): tyrosine-protein kinase SYK isoform X1 [K05855; EC 2.7.10.2]
- Col6a1 (101830761): collagen alpha-1(VI) chain precursor [K06238]
- Ppp2r2a (101830872): serine/threonine-protein phosphatase 2A 55 kDa regulatory subunit B alpha isoform [K04354]
- Pkn2 (101830898): serine/threonine-protein kinase N2 isoform X1 [K23691; EC 2.7.11.13]
- Lamb1 (101830978): laminin subunit beta-1 [K05636]
- Map2k1 (101831139): dual specificity mitogen-activated protein kinase kinase 1 isoform X1 [K04368; EC 2.7.12.2]
- Rela (101831177): transcription factor p65 isoform X1 [K04735]
- Epha2 (101831253): LOW QUALITY PROTEIN: ephrin type-A receptor 2 [K05103; EC 2.7.10.1]
- Col9a1 (101831281): LOW QUALITY PROTEIN: collagen alpha-1(IX) chain [K08131]
- Reln (101831344): reelin isoform X1 [K06249; EC 3.4.21.-]
- 101831400: phosphatidylinositol 3-kinase regulatory subunit gamma isoform X1 [K02649]
- Il2rb (101831461): interleukin-2 receptor subunit beta isoform X1 [K05069]
- Erbb4 (101831481): receptor tyrosine-protein kinase erbB-4 isoform X1 [K05085; EC 2.7.10.1]
- Fgf18 (101831487): fibroblast growth factor 18 [K04358]
- Pck1 (101831496): phosphoenolpyruvate carboxykinase, cytosolic [GTP] [K01596; EC 4.1.1.32]
- Mlst8 (101831693): target of rapamycin complex subunit LST8 isoform X1 [K08266]
- Atf6b (101831726): cyclic AMP-dependent transcription factor ATF-6 beta isoform X1 [K09049]
- Ppp2r5e (101831755): serine/threonine-protein phosphatase 2A 56 kDa regulatory subunit epsilon isoform [K11584]
- Myb (101831817): transcriptional activator Myb isoform X1 [K09420]
- Jak2 (101831977): tyrosine-protein kinase JAK2 [K04447; EC 2.7.10.2]
- Itga8 (101832049): integrin alpha-8 [K06584]
- Irs1 (101832053): insulin receptor substrate 1 [K16172]
- Nr4a1 (101832083): nuclear receptor subfamily 4 group A member 1 [K04465]
- Gnb2 (101832216): guanine nucleotide-binding protein G(I)/G(S)/G(T) subunit beta-2 [K04537]
- Pdgfa (101832477): platelet-derived growth factor subunit A isoform X2 [K04359]
- Ntf3 (101832672): neurotrophin-3 [K04356]
- Artn (101832755): artemin [K25415]
- Gys2 (101832797): glycogen [starch] synthase, liver [K00693; EC 2.4.1.11]
- Col4a2 (101832813): LOW QUALITY PROTEIN: collagen alpha-2(IV) chain [K06237]
- 101832863: serine/threonine-protein kinase Sgk3 [K13304; EC 2.7.11.1]
- Ywhaz (101832892): 14-3-3 protein zeta/delta [K16197]
- Cdc37 (101832910): hsp90 co-chaperone Cdc37 [K09554]
- Mdm2 (101833011): E3 ubiquitin-protein ligase Mdm2 [K06643; EC 2.3.2.27]
- Col4a1 (101833080): collagen alpha-1(IV) chain [K06237]
- Pgf (101833210): placenta growth factor [K16859]
- 101833265: LOW QUALITY PROTEIN: mast/stem cell growth factor receptor Kit-like [K05091; EC 2.7.10.1]
- Magi2 (101833444): membrane-associated guanylate kinase, WW and PDZ domain-containing protein 2 isoform X1 [K05629]
- Thbs4 (101833646): thrombospondin-4 [K04659]
- 101833684: small subunit ribosomal protein S6e [K02991]
- Pik3cg (101833768): phosphatidylinositol 4,5-bisphosphate 3-kinase catalytic subunit gamma isoform [K21289; EC 2.7.1.153]
- Bcl2 (101833785): apoptosis regulator Bcl-2 [K02161]
- 101833905: LOW QUALITY PROTEIN: heat shock protein HSP 90-beta-like [K04079]
- Tp53 (101833915): cellular tumor antigen p53 [K04451]
- Comp (101833975): cartilage oligomeric matrix protein [K04659]
- Ppp2r3c (101834038): serine/threonine-protein phosphatase 2A regulatory subunit B'' subunit gamma [K11583]
- Pdgfd (101834115): platelet-derived growth factor D isoform X1 [K05450]
- Atf4 (101834246): cyclic AMP-dependent transcription factor ATF-4 [K04374]
- Ereg (101834349): proepiregulin [K09784]
- Ikbkb (101834429): inhibitor of nuclear factor kappa-B kinase subunit beta isoform X2 [K07209; EC 2.7.11.10]
- Fgf2 (101834448): fibroblast growth factor 2 [K18497]
- Vegfb (101834505): vascular endothelial growth factor B isoform X1 [K16858]
- Tsc1 (101834514): hamartin isoform X3 [K07206]
- Creb3 (101834652): cyclic AMP-responsive element-binding protein 3 isoform X1 [K09048]
- Efna2 (101834666): ephrin-A2 [K05462]
- Pck2 (101834675): phosphoenolpyruvate carboxykinase [GTP], mitochondrial [K01596; EC 4.1.1.32]
- Bcl2l1 (101834682): bcl-2-like protein 1 [K04570]
- Lamb3 (101834766): laminin subunit beta-3 [K06244]
- Lama4 (101834813): laminin subunit alpha-4 [K06241]
- Lpar6 (101834976): lysophosphatidic acid receptor 6 [K04273]
- Itga11 (101834992): integrin alpha-11 [K06587]
- Pdpk1 (101835018): 3-phosphoinositide-dependent protein kinase 1 isoform X3 [K06276; EC 2.7.11.1]
- Pik3r1 (101835039): phosphatidylinositol 3-kinase regulatory subunit alpha isoform X1 [K02649]
- Tcl1a (101835051): T-cell leukemia/lymphoma protein 1A [K10167]
- Thbs3 (101835090): thrombospondin-3 [K04659]
- Angpt2 (101835194): angiopoietin-2 [K05466]
- Itgb1 (101835360): integrin beta-1 [K05719]
- Fgf6 (101835364): fibroblast growth factor 6 [K04358]
- Il2 (101835410): interleukin-2 precursor [K05429]
- Gdnf (101835435): glial cell line-derived neurotrophic factor isoform X2 [K05452]
- Fgf23 (101835630): fibroblast growth factor 23 [K22428]
- Rbl2 (101835700): retinoblastoma-like protein 2 isoform X2 [K16332]
- Mtor (101835701): serine/threonine-protein kinase mTOR isoform X1 [K07203; EC 2.7.11.1]
- Flt4 (101835846): vascular endothelial growth factor receptor 3 [K05097; EC 2.7.10.1]
- Stk11 (101835880): serine/threonine-protein kinase STK11 [K07298; EC 2.7.11.1]
- Ccnd2 (101835885): G1/S-specific cyclin-D2 [K10151]
- Pdgfb (101835912): platelet-derived growth factor subunit B isoform X1 [K17386]
- Bcl2l11 (101835926): bcl-2-like protein 11 isoform X2 [K16341]
- Kras (101835944): GTPase KRas isoform X1 [K07827]
- Phlpp1 (101835968): PH domain leucine-rich repeat-containing protein phosphatase 1 [K16340; EC 3.1.3.16]
- Ret (101835994): proto-oncogene tyrosine-protein kinase receptor Ret [K05126; EC 2.7.10.1]
- Rps6 (101836115): 40S ribosomal protein S6 [K02991]
- Itga2 (101836141): integrin alpha-2 [K06481]
- Bad (101836153): bcl2-associated agonist of cell death isoform X1 [K02158]
- Eif4e (101836188): eukaryotic translation initiation factor 4E [K03259]
- Gsk3b (101836282): glycogen synthase kinase-3 beta isoform X1 [K03083; EC 2.7.11.26]
- 101836618: interferon alpha-12-like [K05414]
- 101836626: 14-3-3 protein zeta-like [K16197]
- Atf2 (101836768): cyclic AMP-dependent transcription factor ATF-2 isoform X1 [K04450]
- Crtc2 (101836788): CREB-regulated transcription coactivator 2 isoform X1 [K16333]
- Ppp2r3b (101836805): serine/threonine-protein phosphatase 2A regulatory subunit B'' subunit beta isoform X1 [K11583]
- Ywhah (101836874): 14-3-3 protein eta [K16198]
- 101836898: interferon alpha-12-like [K05414]
- Chuk (101837015): inhibitor of nuclear factor kappa-B kinase subunit alpha isoform X1 [K04467; EC 2.7.11.10]
- Tsc2 (101837089): tuberin isoform X1 [K07207]
- Fgfr2 (101837200): fibroblast growth factor receptor 2 isoform X1 [K05093; EC 2.7.10.1]
- Areg (101837230): amphiregulin [K09782]
- Gng2 (101837281): guanine nucleotide-binding protein G(I)/G(S)/G(O) subunit gamma-2 isoform X2 [K07826]
- Pkn1 (101837310): serine/threonine-protein kinase N1 isoform X2 [K06071; EC 2.7.11.13]
- Bdnf (101837384): LOW QUALITY PROTEIN: brain-derived neurotrophic factor [K04355]
- Ppp2r2c (101837512): protein phosphatase 2, regulatory subunit B, gamma isoform X1 [K04354]
- Prkca (101837515): protein kinase C alpha type isoform X1 [K02677; EC 2.7.11.13]
- Fgf17 (101837518): fibroblast growth factor 17 isoform X1 [K04358]
- Ccnd1 (101837554): G1/S-specific cyclin-D1 [K04503]
- Col4a4 (101837630): collagen alpha-4(IV) chain [K06237]
- Gng8 (101837670): guanine nucleotide-binding protein G(I)/G(S)/G(O) subunit gamma-8 [K04544]
- Efna1 (101837719): ephrin-A1 isoform X1 [K05462]
- Creb3l1 (101837749): cyclic AMP-responsive element-binding protein 3-like protein 1 [K09048]
- Osm (101837777): oncostatin-M [K05418]
- Ppp2r1a (101837844): serine/threonine-protein phosphatase 2A 65 kDa regulatory subunit A alpha isoform [K03456]
- Col4a3 (101837899): collagen alpha-3(IV) chain [K06237]
- Fgf20 (101837923): fibroblast growth factor 20 [K04358]
- Gng14 (101837924): putative guanine nucleotide-binding protein G(I)/G(S)/G(O) subunit gamma-14 [K04347]
- Kitlg (101837932): kit ligand isoform X1 [K05461]
- G6pc3 (101837945): glucose-6-phosphatase 3 [K01084; EC 3.1.3.9]
- Hsp90ab1 (101837956): heat shock protein HSP 90-beta [K04079]
- Lama5 (101837968): LOW QUALITY PROTEIN: laminin subunit alpha-5 [K06240]
- Efna3 (101837986): ephrin-A3 isoform X1 [K05462]
- Ywhab (101838010): 14-3-3 protein beta/alpha [K16197]
- Fgf19 (101838091): fibroblast growth factor 19 [K22603]
- Tlr2 (101838156): toll-like receptor 2 isoform X1 [K10159]
- Efna4 (101838252): ephrin-A4 [K05462]
- Nos3 (101838293): nitric oxide synthase, endothelial [K13242; EC 1.14.13.39]
- Prlr (101838338): prolactin receptor isoform X1 [K05081]
- Fgf4 (101838365): fibroblast growth factor 4 [K04358]
- Col6a2 (101838398): collagen alpha-2(VI) chain precursor [K06238]
- Itga9 (101838520): integrin alpha-9 isoform X1 [K06585]
- Fgf3 (101838622): fibroblast growth factor 3 [K04358]
- Egfr (101838749): epidermal growth factor receptor isoform X2 [K04361; EC 2.7.10.1]
- Tnc (101838767): tenascin isoform X1 [K06252]
- Col9a2 (101838799): collagen alpha-2(IX) chain [K08131]
- Fgf10 (101838888): fibroblast growth factor 10 [K04358]
- Creb1 (101838929): cyclic AMP-responsive element-binding protein 1 [K05870]
- Il2ra (101838934): interleukin-2 receptor subunit alpha [K05068]
- Hras (101838968): GTPase HRas isoform X1 [K02833]
- Ywhae (101838994): 14-3-3 protein epsilon isoform X1 [K06630]
- Rps6kb1 (101839046): ribosomal protein S6 kinase beta-1 isoform X1 [K04688; EC 2.7.11.1]
- Lama3 (101839171): laminin subunit alpha-3 isoform X1 [K06240]
- Lpar2 (101839251): lysophosphatidic acid receptor 2 [K04291]
- Il6 (101839443): interleukin-6 [K05405]
- Gnb5 (101839471): guanine nucleotide-binding protein subunit beta-5 [K04539]
- Cdk4 (101839492): cyclin-dependent kinase 4 [K02089; EC 2.7.11.22]
- Nfkb1 (101839499): nuclear factor NF-kappa-B p105 subunit isoform X1 [K02580]
- Ntrk2 (101839587): BDNF/NT-3 growth factors receptor isoform X1 [K04360; EC 2.7.10.1]
- Csf1r (101839736): macrophage colony-stimulating factor 1 receptor isoform X1 [K05090; EC 2.7.10.1]
- Vegfa (101839822): vascular endothelial growth factor A precursor [K05448]
- Itga6 (101839961): integrin alpha-6 isoform X1 [K06485]
- Col4a6 (101840042): collagen alpha-6(IV) chain [K06237]
- Itgb7 (101840069): integrin beta-7 [K06590]
- Pdgfrb (101840188): platelet-derived growth factor receptor beta [K05089; EC 2.7.10.1]
- Akt3 (101840296): RAC-gamma serine/threonine-protein kinase [K04456; EC 2.7.11.1]
- Col4a5 (101840309): collagen alpha-5(IV) chain isoform X1 [K06237]
- Tek (101840374): angiopoietin-1 receptor isoform X1 [K05121; EC 2.7.10.1]
- Rptor (101840453): regulatory-associated protein of mTOR [K07204]
- Sos2 (101840462): LOW QUALITY PROTEIN: son of sevenless homolog 2 [K03099]
- Flt1 (101840690): vascular endothelial growth factor receptor 1 [K05096; EC 2.7.10.1]
- Brca1 (101840909): breast cancer type 1 susceptibility protein isoform X1 [K10605; EC 2.3.2.27]
- Tnxb (101841047): LOW QUALITY PROTEIN: tenascin-X [K06252]
- Magi1 (101841071): membrane-associated guanylate kinase, WW and PDZ domain-containing protein 1 isoform X6 [K05631]
- Rac1 (101841113): ras-related C3 botulinum toxin substrate 1 isoform X2 [K04392]
- Itga10 (101841127): integrin alpha-10 isoform X1 [K06586]
- Eif4b (101841154): eukaryotic translation initiation factor 4B isoform X1 [K03258]
- Tnr (101841265): tenascin-R isoform X1 [K06252]
- Fgf22 (101841394): fibroblast growth factor 22 isoform X2 [K04358]
- Itgb8 (101841399): integrin beta-8 isoform X1 [K06591]
- G6pc1 (101841444): glucose-6-phosphatase catalytic subunit 1 [K01084; EC 3.1.3.9]
- Gng13 (101841484): guanine nucleotide-binding protein G(I)/G(S)/G(O) subunit gamma-13 [K04547]
- Vwf (101841493): von Willebrand factor [K03900]
- Itgb5 (101841615): integrin beta-5 [K06588]
- Mapk3 (101841668): LOW QUALITY PROTEIN: mitogen-activated protein kinase 3 [K04371; EC 2.7.11.24]
- Prkaa2 (101841715): 5'-AMP-activated protein kinase catalytic subunit alpha-2 isoform X1 [K07198; EC 2.7.11.31]
- 101841774: prolactin-5A1-like [K05439]
- Itga1 (101841837): integrin alpha-1 [K06480]
- Nras (101841999): GTPase NRas isoform X1 [K07828]
- Fgf21 (101842115): fibroblast growth factor 21 [K22429]
- Jak3 (101842209): tyrosine-protein kinase JAK3 [K11218; EC 2.7.10.2]
- Akt2 (101842312): RAC-beta serine/threonine-protein kinase isoform X1 [K04456; EC 2.7.11.1]
- Gnb3 (101842314): guanine nucleotide-binding protein G(I)/G(S)/G(T) subunit beta-3 isoform X1 [K07825]
- Grb2 (101842418): growth factor receptor-bound protein 2 [K04364]
- Lamb2 (101842429): laminin subunit beta-2 isoform X1 [K06243]
- Fgfr1 (101842486): fibroblast growth factor receptor 1 isoform X2 [K04362; EC 2.7.10.1]
- Lpar1 (101842657): lysophosphatidic acid receptor 1 [K04289]
- Mcl1 (101842733): induced myeloid leukemia cell differentiation protein Mcl-1 isoform X1 [K02539]
- Col6a6 (101842797): collagen alpha-6(VI) chain isoform X4 [K06238]
- Ppp2cb (101842848): serine/threonine-protein phosphatase 2A catalytic subunit beta isoform [K04382; EC 3.1.3.16]
- Sos1 (101842876): son of sevenless homolog 1 [K03099]
- Gnb4 (101842944): guanine nucleotide-binding protein subunit beta-4 [K04538]
- Chad (101842965): chondroadherin [K06248]
- Itga2b (101843208): integrin alpha-IIb isoform X1 [K06476]
- 101843376: prolactin precursor [K05439]
- Gnb1 (101843384): guanine nucleotide-binding protein G(I)/G(S)/G(T) subunit beta-1 [K04536]
- Itgb6 (101843392): integrin beta-6 [K06589]
- Faslg (101843397): tumor necrosis factor ligand superfamily member 6 isoform X1 [K04389]
- Pik3ca (101843471): phosphatidylinositol 4,5-bisphosphate 3-kinase catalytic subunit alpha isoform [K00922; EC 2.7.1.153]
- Gh1 (101843583): somatotropin precursor [K05438]
- Ntrk1 (101843619): high affinity nerve growth factor receptor isoform X1 [K03176; EC 2.7.10.1]
- Jak1 (101843653): tyrosine-protein kinase JAK1 [K11217; EC 2.7.10.2]
- Il4 (101843742): interleukin-4 [K05430]
- Eif4e2 (101843796): eukaryotic translation initiation factor 4E type 2 isoform X1 [K03259]
- Gys1 (101843807): glycogen [starch] synthase, muscle [K00693; EC 2.4.1.11]
- Phlpp2 (101843865): PH domain leucine-rich repeat-containing protein phosphatase 2 [K16340; EC 3.1.3.16]
- Ccne2 (101843918): G1/S-specific cyclin-E2 isoform X1 [K06626]
- Ptk2 (101843989): focal adhesion kinase 1 isoform X1 [K05725; EC 2.7.10.2]
- Raf1 (101843997): RAF proto-oncogene serine/threonine-protein kinase isoform X2 [K04366; EC 2.7.11.1]
- Cdkn1b (101844027): cyclin-dependent kinase inhibitor 1B [K06624]
- Col9a3 (101844031): collagen alpha-3(IX) chain isoform X2 [K08131]
- Gng10 (101844067): guanine nucleotide-binding protein G(I)/G(S)/G(O) subunit gamma-10 [K04545]
- Chrm2 (101844151): muscarinic acetylcholine receptor M2 [K04130]
- F2r (101844170): proteinase-activated receptor 1 [K03914]
- Casp9 (101844218): caspase-9 [K04399; EC 3.4.22.62]
- G6pc2 (101844339): glucose-6-phosphatase 2 isoform X1 [K01084; EC 3.1.3.9]
- Gng12 (101844364): guanine nucleotide-binding protein G(I)/G(S)/G(O) subunit gamma-12 [K04347]
- Hsp90b1 (101844365): endoplasmin [K09487]
- Cdk2 (101844411): cyclin-dependent kinase 2 [K02206; EC 2.7.11.22]
- Kdr (101844417): vascular endothelial growth factor receptor 2 [K05098; EC 2.7.10.1]
- Il4r (101844429): interleukin-4 receptor subunit alpha isoform X1 [K05071]
- Pik3r6 (101844531): phosphoinositide 3-kinase regulatory subunit 6 isoform X1 [K21290]
- Col1a1 (101844568): collagen alpha-1(I) chain isoform X1 [K06236]
- Pik3r5 (101844631): phosphoinositide 3-kinase regulatory subunit 5 isoform X1 [K21290]
- Kit (101844689): mast/stem cell growth factor receptor Kit isoform X1 [K05091; EC 2.7.10.1]
- Creb3l2 (101844692): cyclic AMP-responsive element-binding protein 3-like protein 2 isoform X2 [K09048]
- Ppp2r5b (101844773): serine/threonine-protein phosphatase 2A 56 kDa regulatory subunit beta isoform [K11584]
- Ntf4 (101844774): neurotrophin-4 [K12457]
- Col6a5 (101844826): collagen alpha-5(VI) chain isoform X1 [K06238]
- Creb5 (101844837): cyclic AMP-responsive element-binding protein 5 isoform X2 [K09047]
- Ifnar2 (106021446): interferon alpha/beta receptor 2 isoform X1 [K05131]
- 106021596: fibroblast growth factor 8-like [K04358]
- Epo (106021967): erythropoietin isoform X1 [K05437]
- Gng5 (106022105): guanine nucleotide-binding protein G(I)/G(S)/G(O) subunit gamma-5 [K04542]
- Csf3r (106022359): granulocyte colony-stimulating factor receptor [K05061]
- Them4 (106022699): acyl-coenzyme A thioesterase THEM4 isoform X1 [K16339; EC 3.1.2.2]
- Sgk2 (106023184): serine/threonine-protein kinase Sgk2 isoform X1 [K13303; EC 2.7.11.1]
- Rheb (110339728): GTP-binding protein Rheb isoform X1 [K07208]
- Il7 (110340351): interleukin-7 isoform X1 [K05431]
- Ngf (110342135): beta-nerve growth factor [K02582]
- 110342745: heat shock protein HSP 90-alpha-like [K04079]
- 121133917: guanine nucleotide-binding protein G(I)/G(S)/G(O) subunit gamma-10 [K04545]
- 121134106: LOW QUALITY PROTEIN: E3 ubiquitin-protein ligase Mdm2-like [K06643; EC 2.3.2.27]
- 121134754: LOW QUALITY PROTEIN: insulin receptor-like [K04527; EC 2.7.10.1]
- 121135486: small subunit ribosomal protein S6e [K02991]
- 121135938: serine/threonine-protein phosphatase 2A regulatory subunit B' [K11584]
- 121135971: guanine nucleotide-binding protein G(I)/G(S)/G(O) subunit gamma-10 [K04545]
- 121136139: cyclin-dependent kinase 12-like [K02091; EC 2.7.11.22]
- 121136460: laminin, gamma 3 [K06247]
- Insr (121136483): insulin receptor [K04527; EC 2.7.10.1]
- 121136834: translation initiation factor 4B [K03258]
- 121136848: translation initiation factor 4E [K03259]
- Lpar5 (121136968): lysophosphatidic acid receptor 5 [K08390]
- 121137054: GTPase NRas-like [K07828]
- 121137946: laminin, gamma 3 [K06247]
- 121138416: laminin, gamma 3 [K06247]
- 121138567: acyl-coenzyme A thioesterase THEM4-like [K16339; EC 3.1.2.2]
- 121140382: small subunit ribosomal protein S6e [K02991]
- Lpar3 (121142297): LOW QUALITY PROTEIN: lysophosphatidic acid receptor 3 [K04294]
- Cd19 (121143240): B-lymphocyte antigen CD19 isoform X1 [K06465]
- 121143991: guanine nucleotide-binding protein G(I)/G(S)/G(O) subunit gamma-10 [K04545]
- Ifnb1 (121144026): interferon beta [K05415]
- 121144094: interferon alpha-12-like [K05414]
- 121144095: interferon alpha-12-like [K05414]
- 121144097: interferon alpha-12-like [K05414]
- 121144098: interferon alpha-12-like [K05414]
- 121144100: interferon alpha-9-like [K05414]
- 121144101: interferon alpha-12-like [K05414]
- 121144102: interferon alpha-12-like [K05414]
- 121144103: interferon alpha-12-like [K05414]
- 121144104: interferon alpha-12-like [K05414]
- 121144105: interferon alpha-12-like [K05414]

## Compounds on the reference map, across all species
AMP; Nitric oxide; 1-Phosphatidyl-D-myo-inositol 4,5-bisphosphate; Phosphatidylinositol-3,4,5-trisphosphate

## Related pathways
- Glycolysis / Gluconeogenesis; MAPK signaling pathway; ErbB signaling pathway; Chemokine signaling pathway; NF-kappa B signaling pathway; FoxO signaling pathway; Cell cycle; p53 signaling pathway; mTOR signaling pathway; Apoptosis; VEGF signaling pathway; Focal adhesion; Toll-like receptor signaling pathway; JAK-STAT signaling pathway; B cell receptor signaling pathway; Insulin signaling pathway
